Organism: Oryza rufipogon
Source: PlantRegMap (part 8 of 8)
Method: promoter scan with the factor's binding motif, no further support

Genes with the motif in their promoter, continued:
ORUFI11G00290, ORUFI11G00300, ORUFI11G00310, ORUFI11G00320, ORUFI11G00340, ORUFI11G00350, ORUFI11G00410, ORUFI11G00420, ORUFI11G00430, ORUFI11G00450, ORUFI11G00460, ORUFI11G00490, ORUFI11G00500, ORUFI11G00530, ORUFI11G00560, ORUFI11G00570, ORUFI11G00590, ORUFI11G00610, ORUFI11G00620, ORUFI11G00680, ORUFI11G00720, ORUFI11G00750, ORUFI11G00770, ORUFI11G00800, ORUFI11G00900,
ORUFI11G00950, ORUFI11G00960, ORUFI11G01040, ORUFI11G01090, ORUFI11G01100, ORUFI11G01120, ORUFI11G01130, ORUFI11G01170, ORUFI11G01180, ORUFI11G01200, ORUFI11G01210, ORUFI11G01220, ORUFI11G01230, ORUFI11G01250, ORUFI11G01290, ORUFI11G01300, ORUFI11G01370, ORUFI11G01380, ORUFI11G01390, ORUFI11G01420, ORUFI11G01430, ORUFI11G01530, ORUFI11G01540, ORUFI11G01550, ORUFI11G01570,
ORUFI11G01580, ORUFI11G01590, ORUFI11G01660, ORUFI11G01700, ORUFI11G01730, ORUFI11G01770, ORUFI11G01790, ORUFI11G01800, ORUFI11G01810, ORUFI11G01910, ORUFI11G01960, ORUFI11G01980, ORUFI11G02000, ORUFI11G02010, ORUFI11G02030, ORUFI11G02060, ORUFI11G02160, ORUFI11G02180, ORUFI11G02190, ORUFI11G02210, ORUFI11G02220, ORUFI11G02240, ORUFI11G02260, ORUFI11G02310, ORUFI11G02330,
ORUFI11G02340, ORUFI11G02360, ORUFI11G02380, ORUFI11G02430, ORUFI11G02440, ORUFI11G02460, ORUFI11G02480, ORUFI11G02540, ORUFI11G02550, ORUFI11G02620, ORUFI11G02630, ORUFI11G02640, ORUFI11G02690, ORUFI11G02710, ORUFI11G02720, ORUFI11G02730, ORUFI11G02790, ORUFI11G02810, ORUFI11G02820, ORUFI11G02830, ORUFI11G02890, ORUFI11G02900, ORUFI11G02920, ORUFI11G02960, ORUFI11G02970,
ORUFI11G02980, ORUFI11G02990, ORUFI11G03010, ORUFI11G03030, ORUFI11G03040, ORUFI11G03060, ORUFI11G03070, ORUFI11G03080, ORUFI11G03110, ORUFI11G03120, ORUFI11G03130, ORUFI11G03140, ORUFI11G03150, ORUFI11G03160, ORUFI11G03170, ORUFI11G03180, ORUFI11G03190, ORUFI11G03220, ORUFI11G03230, ORUFI11G03260, ORUFI11G03270, ORUFI11G03310, ORUFI11G03350, ORUFI11G03390, ORUFI11G03400,
ORUFI11G03430, ORUFI11G03440, ORUFI11G03450, ORUFI11G03470, ORUFI11G03510, ORUFI11G03520, ORUFI11G03530, ORUFI11G03560, ORUFI11G03610, ORUFI11G03620, ORUFI11G03630, ORUFI11G03640, ORUFI11G03650, ORUFI11G03700, ORUFI11G03710, ORUFI11G03720, ORUFI11G03730, ORUFI11G03740, ORUFI11G03750, ORUFI11G03760, ORUFI11G03770, ORUFI11G03780, ORUFI11G03820, ORUFI11G03840, ORUFI11G03870,
ORUFI11G03880, ORUFI11G03900, ORUFI11G03930, ORUFI11G03940, ORUFI11G03950, ORUFI11G03970, ORUFI11G03990, ORUFI11G04000, ORUFI11G04020, ORUFI11G04080, ORUFI11G04110, ORUFI11G04120, ORUFI11G04190, ORUFI11G04200, ORUFI11G04210, ORUFI11G04220, ORUFI11G04230, ORUFI11G04250, ORUFI11G04280, ORUFI11G04310, ORUFI11G04370, ORUFI11G04390, ORUFI11G04410, ORUFI11G04420, ORUFI11G04520,
ORUFI11G04530, ORUFI11G04540, ORUFI11G04550, ORUFI11G04580, ORUFI11G04610, ORUFI11G04630, ORUFI11G04640, ORUFI11G04650, ORUFI11G04660, ORUFI11G04670, ORUFI11G04680, ORUFI11G04710, ORUFI11G04740, ORUFI11G04750, ORUFI11G04760, ORUFI11G04770, ORUFI11G04800, ORUFI11G04840, ORUFI11G04870, ORUFI11G04890, ORUFI11G04920, ORUFI11G04950, ORUFI11G04970, ORUFI11G04990, ORUFI11G05010,
ORUFI11G05060, ORUFI11G05070, ORUFI11G05100, ORUFI11G05170, ORUFI11G05190, ORUFI11G05200, ORUFI11G05210, ORUFI11G05240, ORUFI11G05250, ORUFI11G05260, ORUFI11G05320, ORUFI11G05340, ORUFI11G05360, ORUFI11G05370, ORUFI11G05410, ORUFI11G05420, ORUFI11G05430, ORUFI11G05500, ORUFI11G05510, ORUFI11G05520, ORUFI11G05530, ORUFI11G05540, ORUFI11G05560, ORUFI11G05570, ORUFI11G05600,
ORUFI11G05610, ORUFI11G05620, ORUFI11G05660, ORUFI11G05670, ORUFI11G05700, ORUFI11G05710, ORUFI11G05720, ORUFI11G05730, ORUFI11G05760, ORUFI11G05770, ORUFI11G05780, ORUFI11G05790, ORUFI11G05820, ORUFI11G05850, ORUFI11G05860, ORUFI11G05870, ORUFI11G05880, ORUFI11G05890, ORUFI11G05900, ORUFI11G05930, ORUFI11G05940, ORUFI11G05960, ORUFI11G05970, ORUFI11G05980, ORUFI11G06000,
ORUFI11G06010, ORUFI11G06020, ORUFI11G06030, ORUFI11G06050, ORUFI11G06070, ORUFI11G06090, ORUFI11G06110, ORUFI11G06170, ORUFI11G06180, ORUFI11G06190, ORUFI11G06200, ORUFI11G06220, ORUFI11G06260, ORUFI11G06270, ORUFI11G06400, ORUFI11G06470, ORUFI11G06480, ORUFI11G06550, ORUFI11G06560, ORUFI11G06630, ORUFI11G06690, ORUFI11G06770, ORUFI11G06780, ORUFI11G06790, ORUFI11G06800,
ORUFI11G06810, ORUFI11G06820, ORUFI11G06830, ORUFI11G06850, ORUFI11G06900, ORUFI11G06930, ORUFI11G06940, ORUFI11G06950, ORUFI11G06980, ORUFI11G06990, ORUFI11G07000, ORUFI11G07010, ORUFI11G07030, ORUFI11G07040, ORUFI11G07220, ORUFI11G07250, ORUFI11G07260, ORUFI11G07290, ORUFI11G07350, ORUFI11G07360, ORUFI11G07380, ORUFI11G07410, ORUFI11G07430, ORUFI11G07440, ORUFI11G07450,
ORUFI11G07460, ORUFI11G07540, ORUFI11G07590, ORUFI11G07600, ORUFI11G07640, ORUFI11G07670, ORUFI11G07690, ORUFI11G07700, ORUFI11G07710, ORUFI11G07740, ORUFI11G07840, ORUFI11G07880, ORUFI11G07900, ORUFI11G07920, ORUFI11G07930, ORUFI11G07950, ORUFI11G07970, ORUFI11G07980, ORUFI11G07990, ORUFI11G08020, ORUFI11G08030, ORUFI11G08050, ORUFI11G08080, ORUFI11G08090, ORUFI11G08120,
ORUFI11G08130, ORUFI11G08140, ORUFI11G08150, ORUFI11G08170, ORUFI11G08180, ORUFI11G08240, ORUFI11G08250, ORUFI11G08320, ORUFI11G08350, ORUFI11G08370, ORUFI11G08380, ORUFI11G08390, ORUFI11G08400, ORUFI11G08440, ORUFI11G08450, ORUFI11G08460, ORUFI11G08510, ORUFI11G08520, ORUFI11G08540, ORUFI11G08560, ORUFI11G08580, ORUFI11G08620, ORUFI11G08630, ORUFI11G08650, ORUFI11G08670,
ORUFI11G08690, ORUFI11G08700, ORUFI11G08710, ORUFI11G08720, ORUFI11G08740, ORUFI11G08750, ORUFI11G08820, ORUFI11G08860, ORUFI11G08880, ORUFI11G08900, ORUFI11G08910, ORUFI11G08930, ORUFI11G08940, ORUFI11G08960, ORUFI11G09000, ORUFI11G09010, ORUFI11G09020, ORUFI11G09030, ORUFI11G09040, ORUFI11G09050, ORUFI11G09060, ORUFI11G09070, ORUFI11G09090, ORUFI11G09140, ORUFI11G09170,
ORUFI11G09180, ORUFI11G09190, ORUFI11G09280, ORUFI11G09330, ORUFI11G09340, ORUFI11G09360, ORUFI11G09390, ORUFI11G09470, ORUFI11G09480, ORUFI11G09500, ORUFI11G09530, ORUFI11G09550, ORUFI11G09580, ORUFI11G09590, ORUFI11G09600, ORUFI11G09620, ORUFI11G09630, ORUFI11G09640, ORUFI11G09670, ORUFI11G09700, ORUFI11G09720, ORUFI11G09770, ORUFI11G09820, ORUFI11G09830, ORUFI11G09880,
ORUFI11G09890, ORUFI11G09900, ORUFI11G09930, ORUFI11G09940, ORUFI11G10040, ORUFI11G10060, ORUFI11G10100, ORUFI11G10110, ORUFI11G10120, ORUFI11G10130, ORUFI11G10150, ORUFI11G10190, ORUFI11G10230, ORUFI11G10260, ORUFI11G10290, ORUFI11G10300, ORUFI11G10340, ORUFI11G10410, ORUFI11G10420, ORUFI11G10430, ORUFI11G10450, ORUFI11G10570, ORUFI11G10610, ORUFI11G10620, ORUFI11G10640,
ORUFI11G10650, ORUFI11G10680, ORUFI11G10740, ORUFI11G10800, ORUFI11G10860, ORUFI11G10870, ORUFI11G10880, ORUFI11G10900, ORUFI11G10930, ORUFI11G10950, ORUFI11G11030, ORUFI11G11050, ORUFI11G11090, ORUFI11G11130, ORUFI11G11160, ORUFI11G11200, ORUFI11G11210, ORUFI11G11340, ORUFI11G11360, ORUFI11G11390, ORUFI11G11410, ORUFI11G11500, ORUFI11G11510, ORUFI11G11580, ORUFI11G11590,
ORUFI11G11640, ORUFI11G11680, ORUFI11G11690, ORUFI11G11720, ORUFI11G11730, ORUFI11G11750, ORUFI11G11790, ORUFI11G11800, ORUFI11G11830, ORUFI11G11870, ORUFI11G11940, ORUFI11G12030, ORUFI11G12060, ORUFI11G12100, ORUFI11G12110, ORUFI11G12140, ORUFI11G12160, ORUFI11G12190, ORUFI11G12250, ORUFI11G12260, ORUFI11G12270, ORUFI11G12290, ORUFI11G12310, ORUFI11G12380, ORUFI11G12400,
ORUFI11G12420, ORUFI11G12440, ORUFI11G12460, ORUFI11G12470, ORUFI11G12570, ORUFI11G12580, ORUFI11G12600, ORUFI11G12610, ORUFI11G12650, ORUFI11G12770, ORUFI11G12840, ORUFI11G12850, ORUFI11G12970, ORUFI11G12980, ORUFI11G12990, ORUFI11G13010, ORUFI11G13050, ORUFI11G13070, ORUFI11G13080, ORUFI11G13090, ORUFI11G13180, ORUFI11G13220, ORUFI11G13270, ORUFI11G13280, ORUFI11G13300,
ORUFI11G13340, ORUFI11G13360, ORUFI11G13370, ORUFI11G13380, ORUFI11G13410, ORUFI11G13420, ORUFI11G13430, ORUFI11G13510, ORUFI11G13520, ORUFI11G13530, ORUFI11G13570, ORUFI11G13590, ORUFI11G13600, ORUFI11G13610, ORUFI11G13620, ORUFI11G13650, ORUFI11G13660, ORUFI11G13680, ORUFI11G13720, ORUFI11G13730, ORUFI11G13740, ORUFI11G13840, ORUFI11G13900, ORUFI11G13940, ORUFI11G13960,
ORUFI11G14030, ORUFI11G14060, ORUFI11G14070, ORUFI11G14090, ORUFI11G14130, ORUFI11G14160, ORUFI11G14180, ORUFI11G14230, ORUFI11G14260, ORUFI11G14280, ORUFI11G14350, ORUFI11G14380, ORUFI11G14390, ORUFI11G14410, ORUFI11G14420, ORUFI11G14450, ORUFI11G14460, ORUFI11G14480, ORUFI11G14490, ORUFI11G14500, ORUFI11G14510, ORUFI11G14520, ORUFI11G14530, ORUFI11G14540, ORUFI11G14560,
ORUFI11G14580, ORUFI11G14600, ORUFI11G14640, ORUFI11G14650, ORUFI11G14660, ORUFI11G14690, ORUFI11G14720, ORUFI11G14740, ORUFI11G14760, ORUFI11G14780, ORUFI11G14970, ORUFI11G15070, ORUFI11G15100, ORUFI11G15120, ORUFI11G15160, ORUFI11G15180, ORUFI11G15230, ORUFI11G15240, ORUFI11G15260, ORUFI11G15270, ORUFI11G15290, ORUFI11G15350, ORUFI11G15430, ORUFI11G15450, ORUFI11G15490,
ORUFI11G15500, ORUFI11G15520, ORUFI11G15540, ORUFI11G15560, ORUFI11G15600, ORUFI11G15610, ORUFI11G15620, ORUFI11G15690, ORUFI11G15700, ORUFI11G15740, ORUFI11G15750, ORUFI11G15760, ORUFI11G15780, ORUFI11G15800, ORUFI11G15810, ORUFI11G15820, ORUFI11G15830, ORUFI11G15860, ORUFI11G15890, ORUFI11G15910, ORUFI11G15920, ORUFI11G15930, ORUFI11G16000, ORUFI11G16020, ORUFI11G16030,
ORUFI11G16060, ORUFI11G16090, ORUFI11G16100, ORUFI11G16110, ORUFI11G16130, ORUFI11G16220, ORUFI11G16230, ORUFI11G16260, ORUFI11G16270, ORUFI11G16310, ORUFI11G16360, ORUFI11G16390, ORUFI11G16400, ORUFI11G16440, ORUFI11G16460, ORUFI11G16470, ORUFI11G16480, ORUFI11G16540, ORUFI11G16560, ORUFI11G16570, ORUFI11G16580, ORUFI11G16590, ORUFI11G16610, ORUFI11G16620, ORUFI11G16630,
ORUFI11G16650, ORUFI11G16690, ORUFI11G16700, ORUFI11G16710, ORUFI11G16720, ORUFI11G16770, ORUFI11G16820, ORUFI11G16840, ORUFI11G16850, ORUFI11G16910, ORUFI11G16940, ORUFI11G16960, ORUFI11G16970, ORUFI11G17000, ORUFI11G17020, ORUFI11G17040, ORUFI11G17060, ORUFI11G17070, ORUFI11G17080, ORUFI11G17090, ORUFI11G17100, ORUFI11G17110, ORUFI11G17140, ORUFI11G17160, ORUFI11G17170,
ORUFI11G17230, ORUFI11G17240, ORUFI11G17300, ORUFI11G17350, ORUFI11G17360, ORUFI11G17370, ORUFI11G17390, ORUFI11G17400, ORUFI11G17430, ORUFI11G17440, ORUFI11G17500, ORUFI11G17510, ORUFI11G17520, ORUFI11G17530, ORUFI11G17540, ORUFI11G17550, ORUFI11G17570, ORUFI11G17590, ORUFI11G17600, ORUFI11G17610, ORUFI11G17620, ORUFI11G17630, ORUFI11G17640, ORUFI11G17680, ORUFI11G17690,
ORUFI11G17720, ORUFI11G17730, ORUFI11G17740, ORUFI11G17750, ORUFI11G17760, ORUFI11G17770, ORUFI11G17800, ORUFI11G17810, ORUFI11G17850, ORUFI11G17880, ORUFI11G17890, ORUFI11G17900, ORUFI11G17910, ORUFI11G17930, ORUFI11G17950, ORUFI11G17980, ORUFI11G18010, ORUFI11G18030, ORUFI11G18040, ORUFI11G18080, ORUFI11G18100, ORUFI11G18120, ORUFI11G18140, ORUFI11G18150, ORUFI11G18160,
ORUFI11G18200, ORUFI11G18260, ORUFI11G18280, ORUFI11G18300, ORUFI11G18310, ORUFI11G18320, ORUFI11G18340, ORUFI11G18370, ORUFI11G18380, ORUFI11G18400, ORUFI11G18430, ORUFI11G18440, ORUFI11G18480, ORUFI11G18510, ORUFI11G18520, ORUFI11G18580, ORUFI11G18600, ORUFI11G18640, ORUFI11G18670, ORUFI11G18680, ORUFI11G18700, ORUFI11G18710, ORUFI11G18760, ORUFI11G18770, ORUFI11G18780,
ORUFI11G18820, ORUFI11G18830, ORUFI11G18860, ORUFI11G18870, ORUFI11G18890, ORUFI11G18900, ORUFI11G18930, ORUFI11G18960, ORUFI11G18990, ORUFI11G19000, ORUFI11G19010, ORUFI11G19040, ORUFI11G19100, ORUFI11G19150, ORUFI11G19190, ORUFI11G19210, ORUFI11G19230, ORUFI11G19240, ORUFI11G19250, ORUFI11G19280, ORUFI11G19300, ORUFI11G19350, ORUFI11G19360, ORUFI11G19370, ORUFI11G19410,
ORUFI11G19440, ORUFI11G19450, ORUFI11G19470, ORUFI11G19500, ORUFI11G19550, ORUFI11G19560, ORUFI11G19570, ORUFI11G19600, ORUFI11G19610, ORUFI11G19720, ORUFI11G19740, ORUFI11G19760, ORUFI11G19780, ORUFI11G19830, ORUFI11G19840, ORUFI11G19880, ORUFI11G19890, ORUFI11G19900, ORUFI11G19920, ORUFI11G19930, ORUFI11G19940, ORUFI11G19960, ORUFI11G19970, ORUFI11G20040, ORUFI11G20060,
ORUFI11G20110, ORUFI11G20120, ORUFI11G20130, ORUFI11G20180, ORUFI11G20210, ORUFI11G20230, ORUFI11G20250, ORUFI11G20270, ORUFI11G20280, ORUFI11G20290, ORUFI11G20320, ORUFI11G20330, ORUFI11G20350, ORUFI11G20390, ORUFI11G20400, ORUFI11G20450, ORUFI11G20500, ORUFI11G20510, ORUFI11G20550, ORUFI11G20570, ORUFI11G20590, ORUFI11G20600, ORUFI11G20660, ORUFI11G20730, ORUFI11G20750,
ORUFI11G20770, ORUFI11G20780, ORUFI11G20830, ORUFI11G20880, ORUFI11G20890, ORUFI11G20920, ORUFI11G20950, ORUFI11G20980, ORUFI11G20990, ORUFI11G21000, ORUFI11G21030, ORUFI11G21040, ORUFI11G21070, ORUFI11G21110, ORUFI11G21120, ORUFI11G21160, ORUFI11G21170, ORUFI11G21190, ORUFI11G21210, ORUFI11G21220, ORUFI11G21230, ORUFI11G21260, ORUFI11G21280, ORUFI11G21300, ORUFI11G21330,
ORUFI11G21370, ORUFI11G21390, ORUFI11G21430, ORUFI11G21480, ORUFI11G21490, ORUFI11G21500, ORUFI11G21520, ORUFI11G21540, ORUFI11G21550, ORUFI11G21560, ORUFI11G21570, ORUFI11G21580, ORUFI11G21590, ORUFI11G21620, ORUFI11G21630, ORUFI11G21640, ORUFI11G21660, ORUFI11G21680, ORUFI11G21690, ORUFI11G21740, ORUFI11G21760, ORUFI11G21800, ORUFI11G21810, ORUFI11G21970, ORUFI11G21980,
ORUFI11G21990, ORUFI11G22020, ORUFI11G22040, ORUFI11G22050, ORUFI11G22080, ORUFI11G22090, ORUFI11G22100, ORUFI11G22110, ORUFI11G22120, ORUFI11G22140, ORUFI11G22170, ORUFI11G22190, ORUFI11G22240, ORUFI11G22250, ORUFI11G22280, ORUFI11G22290, ORUFI11G22300, ORUFI11G22310, ORUFI11G22340, ORUFI11G22350, ORUFI11G22400, ORUFI11G22450, ORUFI11G22480, ORUFI11G22520, ORUFI11G22530,
ORUFI11G22540, ORUFI11G22550, ORUFI11G22570, ORUFI11G22590, ORUFI11G22600, ORUFI11G22630, ORUFI11G22650, ORUFI11G22780, ORUFI11G22790, ORUFI11G22800, ORUFI11G22820, ORUFI11G22830, ORUFI11G22860, ORUFI11G22880, ORUFI11G22900, ORUFI11G22910, ORUFI11G22940, ORUFI11G22960, ORUFI11G23050, ORUFI11G23060, ORUFI11G23070, ORUFI11G23080, ORUFI11G23130, ORUFI11G23170, ORUFI11G23180,
ORUFI11G23190, ORUFI11G23200, ORUFI11G23230, ORUFI11G23240, ORUFI11G23250, ORUFI11G23270, ORUFI11G23300, ORUFI11G23310, ORUFI11G23450, ORUFI11G23480, ORUFI11G23500, ORUFI11G23540, ORUFI11G23570, ORUFI11G23580, ORUFI11G23590, ORUFI11G23630, ORUFI11G23660, ORUFI11G23670, ORUFI11G23680, ORUFI11G23690, ORUFI11G23730, ORUFI11G23750, ORUFI11G23760, ORUFI11G23800, ORUFI11G23810,
ORUFI11G23820, ORUFI11G23850, ORUFI11G23870, ORUFI11G23910, ORUFI11G23920, ORUFI11G23930, ORUFI11G23960, ORUFI11G23970, ORUFI11G23980, ORUFI11G23990, ORUFI11G24030, ORUFI11G24050, ORUFI11G24080, ORUFI11G24150, ORUFI11G24200, ORUFI11G24220, ORUFI11G24290, ORUFI11G24340, ORUFI11G24350, ORUFI11G24360, ORUFI11G24380, ORUFI11G24400, ORUFI11G24410, ORUFI11G24450, ORUFI11G24460,
ORUFI11G24530, ORUFI11G24540, ORUFI11G24550, ORUFI11G24560, ORUFI11G24580, ORUFI11G24600, ORUFI11G24630, ORUFI11G24670, ORUFI11G24700, ORUFI11G24730, ORUFI11G24750, ORUFI11G24760, ORUFI11G24830, ORUFI11G24850, ORUFI11G24860, ORUFI11G24970, ORUFI11G25030, ORUFI11G25080, ORUFI11G25100, ORUFI11G25110, ORUFI11G25230, ORUFI11G25240, ORUFI11G25360, ORUFI11G25370, ORUFI11G25420,
ORUFI11G25430, ORUFI11G25440, ORUFI11G25460, ORUFI11G25480, ORUFI11G25500, ORUFI11G25510, ORUFI11G25530, ORUFI11G25540, ORUFI11G25560, ORUFI11G25630, ORUFI11G25730, ORUFI11G25760, ORUFI12G00030, ORUFI12G00040, ORUFI12G00050, ORUFI12G00110, ORUFI12G00130, ORUFI12G00160, ORUFI12G00200, ORUFI12G00210, ORUFI12G00220, ORUFI12G00230, ORUFI12G00240, ORUFI12G00250, ORUFI12G00270,
ORUFI12G00310, ORUFI12G00320, ORUFI12G00340, ORUFI12G00360, ORUFI12G00380, ORUFI12G00410, ORUFI12G00420, ORUFI12G00450, ORUFI12G00490, ORUFI12G00500, ORUFI12G00510, ORUFI12G00560, ORUFI12G00570, ORUFI12G00610, ORUFI12G00640, ORUFI12G00670, ORUFI12G00680, ORUFI12G00710, ORUFI12G00720, ORUFI12G00730, ORUFI12G00760, ORUFI12G00770, ORUFI12G00800, ORUFI12G00870, ORUFI12G00880,
ORUFI12G00890, ORUFI12G00910, ORUFI12G00920, ORUFI12G00950, ORUFI12G00980, ORUFI12G01000, ORUFI12G01010, ORUFI12G01020, ORUFI12G01100, ORUFI12G01130, ORUFI12G01150, ORUFI12G01170, ORUFI12G01180, ORUFI12G01220, ORUFI12G01230, ORUFI12G01260, ORUFI12G01270, ORUFI12G01330, ORUFI12G01360, ORUFI12G01380, ORUFI12G01390, ORUFI12G01480, ORUFI12G01490, ORUFI12G01530, ORUFI12G01610,
ORUFI12G01620, ORUFI12G01630, ORUFI12G01680, ORUFI12G01690, ORUFI12G01700, ORUFI12G01710, ORUFI12G01740, ORUFI12G01760, ORUFI12G01800, ORUFI12G01810, ORUFI12G01830, ORUFI12G01880, ORUFI12G01900, ORUFI12G01910, ORUFI12G01950, ORUFI12G01960, ORUFI12G02010, ORUFI12G02040, ORUFI12G02090, ORUFI12G02100, ORUFI12G02160, ORUFI12G02230, ORUFI12G02240, ORUFI12G02260, ORUFI12G02330,
ORUFI12G02340, ORUFI12G02350, ORUFI12G02370, ORUFI12G02380, ORUFI12G02410, ORUFI12G02420, ORUFI12G02440, ORUFI12G02460, ORUFI12G02490, ORUFI12G02520, ORUFI12G02570, ORUFI12G02580, ORUFI12G02600, ORUFI12G02670, ORUFI12G02700, ORUFI12G02740, ORUFI12G02790, ORUFI12G02820, ORUFI12G02870, ORUFI12G02930, ORUFI12G02940, ORUFI12G02960, ORUFI12G02970, ORUFI12G02980, ORUFI12G02990,
ORUFI12G03020, ORUFI12G03030, ORUFI12G03060, ORUFI12G03100, ORUFI12G03120, ORUFI12G03130, ORUFI12G03140, ORUFI12G03150, ORUFI12G03180, ORUFI12G03190, ORUFI12G03200, ORUFI12G03210, ORUFI12G03260, ORUFI12G03270, ORUFI12G03290, ORUFI12G03300, ORUFI12G03310, ORUFI12G03330, ORUFI12G03340, ORUFI12G03370, ORUFI12G03380, ORUFI12G03390, ORUFI12G03400, ORUFI12G03410, ORUFI12G03420,
ORUFI12G03430, ORUFI12G03440, ORUFI12G03450, ORUFI12G03470, ORUFI12G03490, ORUFI12G03500, ORUFI12G03510, ORUFI12G03530, ORUFI12G03550, ORUFI12G03620, ORUFI12G03630, ORUFI12G03670, ORUFI12G03680, ORUFI12G03720, ORUFI12G03750, ORUFI12G03760, ORUFI12G03790, ORUFI12G03800, ORUFI12G03810, ORUFI12G03850, ORUFI12G03880, ORUFI12G03890, ORUFI12G03900, ORUFI12G03920, ORUFI12G03990,
ORUFI12G04000, ORUFI12G04010, ORUFI12G04040, ORUFI12G04050, ORUFI12G04060, ORUFI12G04080, ORUFI12G04090, ORUFI12G04110, ORUFI12G04120, ORUFI12G04160, ORUFI12G04170, ORUFI12G04180, ORUFI12G04210, ORUFI12G04230, ORUFI12G04240, ORUFI12G04260, ORUFI12G04270, ORUFI12G04280, ORUFI12G04330, ORUFI12G04350, ORUFI12G04360, ORUFI12G04370, ORUFI12G04400, ORUFI12G04410, ORUFI12G04420,
ORUFI12G04450, ORUFI12G04470, ORUFI12G04490, ORUFI12G04510, ORUFI12G04520, ORUFI12G04530, ORUFI12G04560, ORUFI12G04570, ORUFI12G04600, ORUFI12G04610, ORUFI12G04630, ORUFI12G04640, ORUFI12G04680, ORUFI12G04690, ORUFI12G04710, ORUFI12G04720, ORUFI12G04730, ORUFI12G04760, ORUFI12G04790, ORUFI12G04810, ORUFI12G04820, ORUFI12G04860, ORUFI12G04870, ORUFI12G04920, ORUFI12G04940,
ORUFI12G04950, ORUFI12G04960, ORUFI12G04980, ORUFI12G05030, ORUFI12G05040, ORUFI12G05060, ORUFI12G05110, ORUFI12G05120, ORUFI12G05130, ORUFI12G05140, ORUFI12G05150, ORUFI12G05160, ORUFI12G05200, ORUFI12G05220, ORUFI12G05240, ORUFI12G05310, ORUFI12G05320, ORUFI12G05330, ORUFI12G05340, ORUFI12G05350, ORUFI12G05360, ORUFI12G05380, ORUFI12G05390, ORUFI12G05400, ORUFI12G05430,
ORUFI12G05450, ORUFI12G05490, ORUFI12G05510, ORUFI12G05530, ORUFI12G05540, ORUFI12G05550, ORUFI12G05560, ORUFI12G05580, ORUFI12G05590, ORUFI12G05610, ORUFI12G05620, ORUFI12G05630, ORUFI12G05640, ORUFI12G05650, ORUFI12G05680, ORUFI12G05690, ORUFI12G05700, ORUFI12G05720, ORUFI12G05730, ORUFI12G05770, ORUFI12G05810, ORUFI12G05870, ORUFI12G05880, ORUFI12G05890, ORUFI12G05920,
ORUFI12G05950, ORUFI12G05980, ORUFI12G06010, ORUFI12G06040, ORUFI12G06050, ORUFI12G06060, ORUFI12G06090, ORUFI12G06120, ORUFI12G06170, ORUFI12G06180, ORUFI12G06260, ORUFI12G06280, ORUFI12G06290, ORUFI12G06310, ORUFI12G06330, ORUFI12G06370, ORUFI12G06390, ORUFI12G06410, ORUFI12G06580, ORUFI12G06590, ORUFI12G06600, ORUFI12G06620, ORUFI12G06640, ORUFI12G06700, ORUFI12G06740,
ORUFI12G06780, ORUFI12G06830, ORUFI12G06890, ORUFI12G06900, ORUFI12G06920, ORUFI12G06950, ORUFI12G06960, ORUFI12G06970, ORUFI12G07000, ORUFI12G07010, ORUFI12G07040, ORUFI12G07060, ORUFI12G07090, ORUFI12G07100, ORUFI12G07160, ORUFI12G07170, ORUFI12G07230, ORUFI12G07240, ORUFI12G07250, ORUFI12G07310, ORUFI12G07360, ORUFI12G07370, ORUFI12G07420, ORUFI12G07430, ORUFI12G07460,
ORUFI12G07470, ORUFI12G07480, ORUFI12G07520, ORUFI12G07540, ORUFI12G07560, ORUFI12G07570, ORUFI12G07580, ORUFI12G07610, ORUFI12G07680, ORUFI12G07730, ORUFI12G07760, ORUFI12G07780, ORUFI12G07830, ORUFI12G07890, ORUFI12G07900, ORUFI12G07920, ORUFI12G07930, ORUFI12G07960, ORUFI12G07970, ORUFI12G07980, ORUFI12G07990, ORUFI12G08000, ORUFI12G08020, ORUFI12G08030, ORUFI12G08050,
ORUFI12G08060, ORUFI12G08070, ORUFI12G08100, ORUFI12G08120, ORUFI12G08180, ORUFI12G08200, ORUFI12G08270, ORUFI12G08400, ORUFI12G08470, ORUFI12G08560, ORUFI12G08570, ORUFI12G08610, ORUFI12G08620, ORUFI12G08660, ORUFI12G08690, ORUFI12G08710, ORUFI12G08760, ORUFI12G08770, ORUFI12G08790, ORUFI12G08800, ORUFI12G08810, ORUFI12G08820, ORUFI12G08890, ORUFI12G08930, ORUFI12G08960,
ORUFI12G09000, ORUFI12G09030, ORUFI12G09060, ORUFI12G09090, ORUFI12G09110, ORUFI12G09130, ORUFI12G09140, ORUFI12G09170, ORUFI12G09290, ORUFI12G09310, ORUFI12G09350, ORUFI12G09450, ORUFI12G09470, ORUFI12G09480, ORUFI12G09490, ORUFI12G09510, ORUFI12G09520, ORUFI12G09540, ORUFI12G09550, ORUFI12G09560, ORUFI12G09580, ORUFI12G09640, ORUFI12G09650, ORUFI12G09700, ORUFI12G09730,
ORUFI12G09790, ORUFI12G09820, ORUFI12G09830, ORUFI12G09840, ORUFI12G09850, ORUFI12G09870, ORUFI12G09920, ORUFI12G09940, ORUFI12G10010, ORUFI12G10030, ORUFI12G10040, ORUFI12G10100, ORUFI12G10160, ORUFI12G10220, ORUFI12G10240, ORUFI12G10250, ORUFI12G10270, ORUFI12G10280, ORUFI12G10310, ORUFI12G10350, ORUFI12G10390, ORUFI12G10400, ORUFI12G10420, ORUFI12G10440, ORUFI12G10460,
ORUFI12G10490, ORUFI12G10500, ORUFI12G10510, ORUFI12G10520, ORUFI12G10550, ORUFI12G10560, ORUFI12G10570, ORUFI12G10730, ORUFI12G10740, ORUFI12G10760, ORUFI12G10810, ORUFI12G10820, ORUFI12G10840, ORUFI12G10870, ORUFI12G10910, ORUFI12G10930, ORUFI12G10970, ORUFI12G11040, ORUFI12G11060, ORUFI12G11070, ORUFI12G11100, ORUFI12G11170, ORUFI12G11200, ORUFI12G11240, ORUFI12G11250,
ORUFI12G11270, ORUFI12G11300, ORUFI12G11340, ORUFI12G11350, ORUFI12G11360, ORUFI12G11380, ORUFI12G11390, ORUFI12G11400, ORUFI12G11410, ORUFI12G11430, ORUFI12G11470, ORUFI12G11490, ORUFI12G11500, ORUFI12G11550, ORUFI12G11580, ORUFI12G11620, ORUFI12G11670, ORUFI12G11750, ORUFI12G11770, ORUFI12G11800, ORUFI12G11830, ORUFI12G11870, ORUFI12G11890, ORUFI12G11910, ORUFI12G11950,
ORUFI12G11960, ORUFI12G11990, ORUFI12G12020, ORUFI12G12040, ORUFI12G12050, ORUFI12G12080, ORUFI12G12110, ORUFI12G12120, ORUFI12G12150, ORUFI12G12160, ORUFI12G12170, ORUFI12G12230, ORUFI12G12260, ORUFI12G12280, ORUFI12G12290, ORUFI12G12320, ORUFI12G12330, ORUFI12G12340, ORUFI12G12350, ORUFI12G12360, ORUFI12G12540, ORUFI12G12560, ORUFI12G12570, ORUFI12G12620, ORUFI12G12630,
ORUFI12G12660, ORUFI12G12670, ORUFI12G12710, ORUFI12G12760, ORUFI12G12800, ORUFI12G12820, ORUFI12G12830, ORUFI12G12860, ORUFI12G12870, ORUFI12G12890, ORUFI12G12970, ORUFI12G12990, ORUFI12G13010, ORUFI12G13060, ORUFI12G13080, ORUFI12G13130, ORUFI12G13200, ORUFI12G13210, ORUFI12G13220, ORUFI12G13270, ORUFI12G13280, ORUFI12G13310, ORUFI12G13320, ORUFI12G13360, ORUFI12G13390,
ORUFI12G13400, ORUFI12G13410, ORUFI12G13430, ORUFI12G13440, ORUFI12G13480, ORUFI12G13550, ORUFI12G13570, ORUFI12G13580, ORUFI12G13590, ORUFI12G13600, ORUFI12G13620, ORUFI12G13630, ORUFI12G13650, ORUFI12G13670, ORUFI12G13680, ORUFI12G13750, ORUFI12G13760, ORUFI12G13780, ORUFI12G13800, ORUFI12G13810, ORUFI12G13820, ORUFI12G13830, ORUFI12G13840, ORUFI12G13860, ORUFI12G13940,
ORUFI12G13970, ORUFI12G14000, ORUFI12G14010, ORUFI12G14030, ORUFI12G14050, ORUFI12G14080, ORUFI12G14100, ORUFI12G14110, ORUFI12G14140, ORUFI12G14150, ORUFI12G14180, ORUFI12G14190, ORUFI12G14200, ORUFI12G14230, ORUFI12G14250, ORUFI12G14260, ORUFI12G14280, ORUFI12G14290, ORUFI12G14330, ORUFI12G14340, ORUFI12G14360, ORUFI12G14370, ORUFI12G14380, ORUFI12G14390, ORUFI12G14420,
ORUFI12G14440, ORUFI12G14450, ORUFI12G14460, ORUFI12G14470, ORUFI12G14480, ORUFI12G14490, ORUFI12G14510, ORUFI12G14520, ORUFI12G14530, ORUFI12G14550, ORUFI12G14560, ORUFI12G14570, ORUFI12G14580, ORUFI12G14610, ORUFI12G14620, ORUFI12G14630, ORUFI12G14640, ORUFI12G14650, ORUFI12G14660, ORUFI12G14670, ORUFI12G14690, ORUFI12G14700, ORUFI12G14710, ORUFI12G14720, ORUFI12G14730,
ORUFI12G14740, ORUFI12G14760, ORUFI12G14780, ORUFI12G14810, ORUFI12G14850, ORUFI12G14860, ORUFI12G14880, ORUFI12G14950, ORUFI12G14960, ORUFI12G14970, ORUFI12G14980, ORUFI12G15000, ORUFI12G15020, ORUFI12G15030, ORUFI12G15040, ORUFI12G15050, ORUFI12G15060, ORUFI12G15150, ORUFI12G15180, ORUFI12G15210, ORUFI12G15220, ORUFI12G15230, ORUFI12G15280, ORUFI12G15290, ORUFI12G15330,
ORUFI12G15550, ORUFI12G15560, ORUFI12G15630, ORUFI12G15670, ORUFI12G15690, ORUFI12G15720, ORUFI12G15730, ORUFI12G15740, ORUFI12G15770, ORUFI12G15790, ORUFI12G15800, ORUFI12G15820, ORUFI12G15850, ORUFI12G15860, ORUFI12G15910, ORUFI12G15920, ORUFI12G15930, ORUFI12G15940, ORUFI12G15950, ORUFI12G15960, ORUFI12G15970, ORUFI12G15990, ORUFI12G16040, ORUFI12G16060, ORUFI12G16080,
ORUFI12G16090, ORUFI12G16120, ORUFI12G16130, ORUFI12G16140, ORUFI12G16150, ORUFI12G16170, ORUFI12G16180, ORUFI12G16190, ORUFI12G16200, ORUFI12G16210, ORUFI12G16240, ORUFI12G16340, ORUFI12G16350, ORUFI12G16370, ORUFI12G16400, ORUFI12G16410, ORUFI12G16420, ORUFI12G16470, ORUFI12G16480, ORUFI12G16490, ORUFI12G16500, ORUFI12G16510, ORUFI12G16540, ORUFI12G16560, ORUFI12G16570,
ORUFI12G16600, ORUFI12G16610, ORUFI12G16620, ORUFI12G16630, ORUFI12G16710, ORUFI12G16730, ORUFI12G16740, ORUFI12G16760, ORUFI12G16820, ORUFI12G16830, ORUFI12G16870, ORUFI12G16890, ORUFI12G16930, ORUFI12G16970, ORUFI12G16980, ORUFI12G17000, ORUFI12G17040, ORUFI12G17050, ORUFI12G17060, ORUFI12G17070, ORUFI12G17130, ORUFI12G17150, ORUFI12G17170, ORUFI12G17220, ORUFI12G17240,
ORUFI12G17250, ORUFI12G17260, ORUFI12G17270, ORUFI12G17280, ORUFI12G17290, ORUFI12G17300, ORUFI12G17310, ORUFI12G17330, ORUFI12G17360, ORUFI12G17390, ORUFI12G17400, ORUFI12G17460, ORUFI12G17480, ORUFI12G17500, ORUFI12G17520, ORUFI12G17540, ORUFI12G17550, ORUFI12G17580, ORUFI12G17590, ORUFI12G17630, ORUFI12G17650, ORUFI12G17660, ORUFI12G17680, ORUFI12G17690, ORUFI12G17700,
ORUFI12G17710, ORUFI12G17750, ORUFI12G17760, ORUFI12G17790, ORUFI12G17800, ORUFI12G17810, ORUFI12G17830, ORUFI12G17840, ORUFI12G17850, ORUFI12G17870, ORUFI12G17890, ORUFI12G17910, ORUFI12G17920, ORUFI12G17940, ORUFI12G17960, ORUFI12G17980, ORUFI12G18000, ORUFI12G18020, ORUFI12G18040, ORUFI12G18050, ORUFI12G18060, ORUFI12G18070, ORUFI12G18080, ORUFI12G18090, ORUFI12G18120,
ORUFI12G18130, ORUFI12G18140, ORUFI12G18210, ORUFI12G18220, ORUFI12G18230, ORUFI12G18250, ORUFI12G18260, ORUFI12G18270, ORUFI12G18280, ORUFI12G18320, ORUFI12G18330, ORUFI12G18370, ORUFI12G18390, ORUFI12G18420, ORUFI12G18430, ORUFI12G18440, ORUFI12G18450, ORUFI12G18460, ORUFI12G18480, ORUFI12G18490, ORUFI12G18540, ORUFI12G18550, ORUFI12G18580, ORUFI12G18600, ORUFI12G18610,
ORUFI12G18640, ORUFI12G18670, ORUFI12G18680, ORUFI12G18690, ORUFI12G18730, ORUFI12G18760, ORUFI12G18810, ORUFI12G18820, ORUFI12G18830, ORUFI12G18850, ORUFI12G18860, ORUFI12G18870, ORUFI12G18910, ORUFI12G18920, ORUFI12G18940, ORUFI12G18950, ORUFI12G18970, ORUFI12G18990, ORUFI12G19000, ORUFI12G19010, ORUFI12G19020, ORUFI12G19050, ORUFI12G19060, ORUFI12G19080, ORUFI12G19120,
ORUFI12G19130, ORUFI12G19160, ORUFI12G19170, ORUFI12G19180, ORUFI12G19220, ORUFI12G19230, ORUFI12G19240, ORUFI12G19260, ORUFI12G19270, ORUFI12G19290, ORUFI12G19300, ORUFI12G19310, ORUFI12G19340, ORUFI12G19350, ORUFI12G19360, ORUFI12G19370, ORUFI12G19390, ORUFI12G19420, ORUFI12G19430, ORUFI12G19450, ORUFI12G19460, ORUFI12G19480, ORUFI12G19490, ORUFI12G19510, ORUFI12G19520,
ORUFI12G19550, ORUFI12G19570, ORUFI12G19630, ORUFI12G19640, ORUFI12G19650, ORUFI12G19660, ORUFI12G19690, ORUFI12G19700, ORUFI12G19710, ORUFI12G19720, ORUFI12G19730, ORUFI12G19740, ORUFI12G19790, ORUFI12G19800, ORUFI12G19810, ORUFI12G19830, ORUFI12G19850, ORUFI12G19880, ORUFI12G19890, ORUFI12G19900, ORUFI12G19910, ORUFI12G19920, ORUFI12G19930, ORUFI12G19940, ORUFI12G19950,
ORUFI12G19960, ORUFI12G19980, ORUFI12G19990, ORUFI12G20000, ORUFI12G20020, ORUFI12G20060, ORUFI12G20070, ORUFI12G20080, ORUFI12G20130, ORUFI12G20150, ORUFI12G20160, ORUFI12G20220, ORUFI12G20240, ORUFI12G20250, ORUFI12G20260, ORUFI12G20280, ORUFI12G20290, ORUFI12G20300, ORUFI12G20310, ORUFI12G20320, ORUFI12G20330, ORUFI12G20350, ORUFI12G20360, ORUFI12G20370, ORUFI12G20420,
ORUFI12G20450, ORUFI12G20460, ORUFI12G20480, ORUFI12G20490, ORUFI12G20530, ORUFI12G20550, ORUFI12G20560, ORUFI12G20570, ORUFI12G20580, ORUFI12G20590, ORUFI12G20610, ORUFI12G20620, ORUFI12G20630, ORUFI12G20680, ORUFI12G20690, ORUFI12G20750, ORUFI12G20760, ORUFI12G20770, ORUFI12G20820, ORUFI12G20830, ORUFI12G20850, ORUFI12G20860, ORUFI12G20880, ORUFI12G20890, ORUFI12G20900,
ORUFI12G20920, ORUFI12G20930, ORUFI12G20940, ORUFI12G20950, ORUFI12G20960, ORUFI12G20970, ORUFI12G20990, ORUFI12G21000, ORUFI12G21010, ORUFI12G21020, ORUFI12G21030, ORUFI12G21040, ORUFI12G21050, ORUFI12G21060, ORUFI12G21090, ORUFI12G21100, ORUFI12G21110, ORUFI12G21120, ORUFI12G21130, ORUFI12G21150, ORUFI12G21180, ORUFI12G21190, ORUFI12G21200, ORUFI12G21210, ORUFI12G21220,
ORUFI12G21240, ORUFI12G21250, ORUFI12G21300, ORUFI12G21310, ORUFI12G21340, ORUFI12G21350, ORUFI12G21360, ORUFI12G21370, ORUFI12G21380, ORUFI12G21390, ORUFI12G21400, ORUFI12G21420, ORUFI12G21430, ORUFI12G21440, ORUFI12G21450, ORUFI12G21480, ORUFI12G21520, ORUFI12G21530, ORUFI12G21540, ORUFI12G21550, ORUFI12G21560, ORUFI12G21590, ORUFI12G21600, ORUFI12G21610, ORUFI12G21620,
ORUFI12G21630, ORUFI12G21660, ORUFI12G21690, ORUFI12G21700, ORUFI12G21720, ORUFI12G21730, ORUFI12G21740, ORUFI12G21750, ORUFI12G21790, ORUFI12G21870, ORUFI12G21880, ORUFI12G21900, ORUFI12G21910, ORUFI12G21920, ORUFI12G21930, ORUFI12G21940, ORUFI12G21960, ORUFI12G22000, ORUFI12G22010, ORUFI12G22020, ORUFI12G22030, ORUFI12G22050, ORUFI12G22070, ORUFI12G22090, ORUFI12G22140,
ORUFI12G22210, ORUFI12G22220, ORUFI12G22260, ORUFI12G22270, ORUFI12G22320, ORUFI12G22340, ORUFI12G22350, ORUFI12G22360, ORUFI12G22390, ORUFI12G22410, ORUFI12G22450, ORUFI12G22480, ORUFI12G22550, ORUFI12G22580, ORUFI12G22590, ORUFI12G22640, ORUFI12G22650, ORUFI12G22660

Regulon: ORUFI02G27860 targets
